Purine synthesis in Bacillus altitudinis 41KF2b
Subsystem of AGORA2 Bacillus altitudinis 41KF2b, a genome-scale metabolic model of Bacillus altitudinis 41KF2b, version 2.01. It holds 11 reactions and 13 genes.

1. adenylsuccinate lyase (ADSL1r), EC 4.3.2.2
   N6-(1,2-Dicarboxyethyl)-AMP ⇌ AMP + Fumarate  (cytosol)
   Genes: g.239788.CDS.3410 or g.239788.CDS.3410

2. adenylosuccinate lyase (ADSL2r), EC 4.3.2.2
   (S)-2-[5-Amino-1-(5-phospho-D-ribosyl)imidazole-4-carboxamido]succinate ⇌ 5-Amino-1-(5-Phospho-D-ribosyl)imidazole-4-carboxamide + Fumarate  (cytosol)
   Genes: g.239788.CDS.3410 or g.239788.CDS.3410

3. Phosphoribosylaminoimidazolecarboxamide Formyltransferase (AICART), EC 2.1.2.3
   10-Formyltetrahydrofolate + 5-Amino-1-(5-Phospho-D-ribosyl)imidazole-4-carboxamide ⇌ 5-Formamido-1-(5-phospho-D-ribosyl)imidazole-4-carboxamide + 5,6,7,8-Tetrahydrofolate  (cytosol)
   Genes: g.239788.CDS.3642 and g.239788.CDS.3642

4. IMP Cyclohydrolase (IMPC), EC 2.1.2.3, 3.5.4.10
   H2O + IMP ⇌ 5-Formamido-1-(5-phospho-D-ribosyl)imidazole-4-carboxamide  (cytosol)
   Genes: g.239788.CDS.3642 and g.239788.CDS.3642

5. Glutamine Phosphoribosyldiphosphate Amidotransferase (GLUPRT), EC 2.4.2.14
   L-glutamine + H2O + 5-Phospho-alpha-D-ribose 1-diphosphate → L-glutamate + Diphosphate + 5-Phospho-beta-D-ribosylamine  (cytosol)
   Genes: g.239788.CDS.3095 or g.239788.CDS.2225

6. phosphoribosylglycinamide synthetase (PRAGS), EC 6.3.4.13
   ATP + Glycine + 5-Phospho-beta-D-ribosylamine → ADP + N1-(5-Phospho-D-ribosyl)glycinamide + H+ + phosphate  (cytosol)
   Genes: g.239788.CDS.3609

7. phosphoribosylglycinamide formyltransferase, irreversible (GARFTi), EC 2.1.2.2
   10-Formyltetrahydrofolate + N1-(5-Phospho-D-ribosyl)glycinamide → N2-Formyl-N1-(5-phospho-D-ribosyl)glycinamide + H+ + 5,6,7,8-Tetrahydrofolate  (cytosol)
   Genes: g.239788.CDS.3837 or g.239788.CDS.3837

8. Phosphoribosylformylglycinamidine Synthase (PRFGS), EC 6.3.5.3
   ATP + N2-Formyl-N1-(5-phospho-D-ribosyl)glycinamide + L-glutamine + H2O → ADP + 2-(Formamido)-N1-(5-phospho-D-ribosyl)acetamidine + L-glutamate + H+ + phosphate  (cytosol)
   Genes: g.239788.CDS.3036 and g.239788.CDS.3143 and g.239788.CDS.3146

9. phosphoribosylaminoimidazole synthase (PRAIS), EC 6.3.3.1
   ATP + 2-(Formamido)-N1-(5-phospho-D-ribosyl)acetamidine → ADP + 5-amino-1-(5-phospho-D-ribosyl)imidazole + 2 H+ + phosphate  (cytosol)
   Genes: g.239788.CDS.2948 or g.239788.CDS.2948

10. Phosphoribosylaminoimidazole carboxylase (AIRC4), EC 4.1.1.21
   5-amino-1-(5-phospho-D-ribosyl)imidazole + ATP + Bicarbonate → 5-amino-1-(5-phospho-D-ribosyl)imidazole-4-carboxylate + ADP + H+ + phosphate  (cytosol)
   Genes: g.239788.CDS.3578 and g.239788.CDS.3617

11. phosphoribosylaminoimidazolesuccinocarboxamide synthase (PRASCSi), EC 6.3.2.6
   5-amino-1-(5-phospho-D-ribosyl)imidazole-4-carboxylate + L-aspartate + ATP → (S)-2-[5-Amino-1-(5-phospho-D-ribosyl)imidazole-4-carboxamido]succinate + ADP + H+ + phosphate  (cytosol)
   Genes: g.239788.CDS.3779 or g.239788.CDS.2948